# Vesicle trafficking > post-Golgi trafficking > vesicle tethering > Golgin-mediated tethering > golgin (GC2)

Organism: Brachypodium distachyon
Source: MapMan bin assignment (PLAZA 5.0)

Genes assigned to this bin (1):
- LOC100835995 (golgin candidate 2)

Identifier: 22.3.4.10.4
Parent bin: Vesicle trafficking > post-Golgi trafficking > vesicle tethering > Golgin-mediated tethering
